Organism: Ligilactobacillus araffinosus DSM 20653. Proteins placed by automatic annotation (unreviewed entries).

Sub-pathway: FMN from riboflavin (ATP route)
Step 1 of 1: riboflavin kinase (EC 2.7.1.26); FAD synthase (EC 2.7.7.2). Genes: FC64_GL000722 (A0A0R1ZKX9)
  riboflavin + ATP = FMN + ADP + H(+) [RHEA:14357]
  FMN + ATP + H(+) = FAD + diphosphate [RHEA:17237]

Pathway: FMN biosynthesis (cofactor biosynthesis) in Ligilactobacillus araffinosus DSM 20653.
